TCA cycle in Lentibacter algarum SH36

Genome GCF_030159915.1 (Alphaproteobacteria); 13 of 16 orthologous groups present.

- GltA, Citrate synthase (COG0372; EC 2.3.3.16): LentiSH36_RS00080 (WP_089886866.1, 377 aa), LentiSH36_RS05705 (WP_089891342.1, 432 aa)
- AcnA, Aconitase A (COG1048; EC 4.2.1.3): LentiSH36_RS06285 (WP_271437040.1, 893 aa)
- AcnB, Aconitase B (COG1049; EC 4.2.1.3): LentiSH36_RS06280 (WP_089891007.1, 930 aa)
- IcdM, Isocitrate dehydrogenase (COG2838; EC 1.1.1.42): LentiSH36_RS06015 (WP_271437045.1, 734 aa)
- LeuB, Isocitrate dehydrogenase (COG0473; EC 1.1.1.42): LentiSH36_RS11850 (WP_089892407.1, 368 aa)
- SucA, 2-oxoglutarate dehydrogenase complex, dehydrogenase (E1) component (COG0567; EC 1.2.4.2): LentiSH36_RS02990 (WP_284262101.1, 986 aa)
- SucD, Succinyl-CoA synthetase, alpha subunit (COG0074; EC 6.2.1.5): LentiSH36_RS02995 (WP_089887749.1, 294 aa)
- SucC, Succinyl-CoA synthetase, beta subunit (COG0045; EC 6.2.1.5): LentiSH36_RS03000 (WP_089887751.1, 397 aa)
- SdhA, Succinate dehydrogenase, flavoprotein subunit (COG1053; EC 1.3.5.1): LentiSH36_RS03050 (WP_089887765.1, 601 aa)
- SdhB/FrdB, Succinate dehydrogenase, Fe-S protein subunit (COG0479; EC 1.3.5.1): LentiSH36_RS03060 (WP_089887770.1, 261 aa)
- FumC, Fumarase hydratase, class II (COG0114; EC 4.2.1.2): LentiSH36_RS05495 (WP_089888522.1, 463 aa)
- Mdh, Malate dehydrogenase (COG0039; EC 1.1.1.37): LentiSH36_RS03005 (WP_089887752.1, 320 aa)
- AllD, Malate dehydrogenase (COG2055; EC 1.1.1.37): LentiSH36_RS08440 (WP_089891542.1, 325 aa)
Not found in this genome: Icd (COG0538), TtdA (COG1951), FumA (COG1838)
